Organism: Mus musculus (translated from human by orthology)
Evidence: text mining, prediction, high-throughput screens or automatic expansion of pathway diagrams; not curated as such by hand

Text-mined or predicted regulation:
- Transcription factors without a cited paper, each regulates transcription of [this gene product]: Bcl6, Nr2f1, Prdm14, Znf263 [ReMap, DoRothEA confidence D]; Cebpa, Ctcf, Esr1, Ets1, Fos, Foxa1, Foxp1, Gata3, Hnf4a, Mitf, Stat1, Tal1, Tp53, Vdr [PAZAR, DoRothEA confidence D]; Rad21 [ENCODE-proximal]; Tfap2c [HOCOMOCO, PAZAR, ReMap, DoRothEA confidence B]

Target: Col23a1
Identifier: Q8K4G2
Protein name: Collagen alpha-1(XXIII) chain